Tyrosine metabolism - Ectopseudomonas alcaliphila
KEGG pathway pall00350
Organism: Ectopseudomonas alcaliphila (Prokaryotes > Bacteria > other Gammaproteobacteria > Ectopseudomonas)
Derived from the reference map by orthology, which does not show that the pathway is active here.
Class: Metabolism > Amino acid metabolism

## Tyrosine degradation, tyrosine => homogentisate (module M00044, complete in this genome)
1. L-Tyrosine <=> 3-(4-Hydroxyphenyl)pyruvate. L-Tyrosine + 2-Oxoglutarate <=> 3-(4-Hydroxyphenyl)pyruvate + L-Glutamate (R00734, EC 2.6.1.1, 2.6.1.57, 2.6.1.9). Catalysed by aspartate aminotransferase: UYA_16495; histidinol-phosphate aminotransferase: UYA_04330, UYA_09900; aromatic-amino-acid transaminase: UYA_09985.
2. 3-(4-Hydroxyphenyl)pyruvate => Homogentisate. 3-(4-Hydroxyphenyl)pyruvate + Oxygen <=> Homogentisate + CO2 (R02521, EC 1.13.11.27). Catalysed by 4-hydroxyphenylpyruvate dioxygenase: UYA_08930.
3. Homogentisate => 4-Maleylacetoacetate. Homogentisate + Oxygen <=> 4-Maleylacetoacetate (R02519, EC 1.13.11.5). Catalysed by homogentisate 1,2-dioxygenase: UYA_08935.
4. 4-Maleylacetoacetate <=> 4-Fumarylacetoacetate (R03181, EC 5.2.1.2). Catalysed by maleylacetoacetate isomerase: UYA_08945.
5. 4-Fumarylacetoacetate => Acetoacetate + Fumarate. Acetoacetate + Fumarate <=> 4-Fumarylacetoacetate + H2O (R01364, EC 3.7.1.2). Catalysed by fumarylacetoacetate (FAA) hydrolase: UYA_08940.

## Further reactions
  5-Carboxymethyl-2-hydroxymuconate <=> 5-Carboxy-2-oxohept-3-enedioate (R04379, EC 5.3.3.10). Catalysed by 5-carboxymethyl-2-hydroxymuconate isomerase: UYA_06375.
  Succinate semialdehyde => Succinate. Succinate semialdehyde + NAD+ + H2O <=> Succinate + NADH + H+ (R00713, EC 1.2.1.16). Catalysed by succinate-semialdehyde dehydrogenase / glutarate-semialdehyde dehydrogenase: UYA_01045, gabD (UYA_21050).
  Succinate semialdehyde => Succinate. Succinate semialdehyde + NADP+ + H2O <=> Succinate + NADPH + H+ (R00714, EC 1.2.1.16, 1.2.1.79). Catalysed by succinate-semialdehyde dehydrogenase / glutarate-semialdehyde dehydrogenase: UYA_01045, gabD.
  3,4-Dihydroxyphenylethyleneglycol <=> 3,4-Dihydroxymandelaldehyde. 3,4-Dihydroxyphenylethyleneglycol + NAD+ <=> 3,4-Dihydroxymandelaldehyde + NADH + H+ (R04880, EC 1.1.1.1). Catalysed by S-(hydroxymethyl)glutathione dehydrogenase / alcohol dehydrogenase: UYA_16040; alcohol dehydrogenase, propanol-preferring: UYA_00530.

## Modules complete in this genome
  Tyrosine degradation, tyrosine => homogentisate (M00044)
